Pyridoxine 5'-phosphate biosynthesis in Allorhodopirellula heiligendammensis

Class: Cofactor biosynthesis. Proteins placed by automatic annotation (unreviewed entries).

Sub-pathway: pyridoxine 5'-phosphate from D-erythrose 4-phosphate
Step 3 of 5: phosphoserine transaminase (EC 2.6.1.52). Genes: serC (Poly21_41220, A0A5C6C149)
  4-(phosphooxy)-L-threonine + 2-oxoglutarate = (R)-3-hydroxy-2-oxo-4-phosphooxybutanoate + L-glutamate [RHEA:16573]
  O-phospho-L-serine + 2-oxoglutarate = 3-phosphooxypyruvate + L-glutamate [RHEA:14329]
Step 5 of 5: pyridoxine 5'-phosphate synthase (EC 2.6.99.2). Genes: pdxJ (Poly21_21890, A0A5C6C5U8)
  3-amino-2-oxopropyl phosphate + 1-deoxy-D-xylulose 5-phosphate = pyridoxine 5'-phosphate + phosphate + 2 H2O + H(+) [RHEA:15265]
